Nucleotide-sugar metabolism in Ligilactobacillus hayakitensis DSM 18933 = JCM 14209

Class: Carbohydrate metabolism. Proteins placed by automatic annotation (unreviewed entries).

Member: UTP--glucose-1-phosphate uridylyltransferase (EC 2.7.7.9). Genes: FC40_GL000150 (A0A0R1X1T5)
  alpha-D-glucose 1-phosphate + UTP + H(+) = UDP-alpha-D-glucose + diphosphate [RHEA:19889]
